Organism: Mus musculus
Source: Rat Genome Database disease ontology annotations
Evidence codes: ISO sequence orthology

Genes annotated directly (1):
- Letm1 (leucine zipper-EF-hand containing transmembrane protein 1): ISO from ClinVar PMID:25741868

Disease: LETM1-ASSOCIATED CLINICAL SPECTRUM WITH PREDOMINANT NERVOUS SYSTEM INVOLVEMENT
This is a disease syndrome which includes global developmental delay, developmental regression, loss of independent ambulation, decreased body weight, decreased body height, and various other symptoms.
Identifier: DOID:9007578
Parent terms: is a nervous system disease; is a Multiple Abnormalities
